L-valine biosynthesis in Compostimonas suwonensis

Class: Amino-acid biosynthesis. Proteins placed by automatic annotation (unreviewed entries).

Sub-pathway: L-valine from pyruvate
Step 1 of 4: acetolactate synthase (EC 2.2.1.6). Genes: CLV54_3392 (A0A2M9BBE5), CLV54_3391 (A0A2M9BBF5)
  2 pyruvate + H(+) = (2S)-2-acetolactate + CO2 [RHEA:25249]
Step 2 of 4: ketol-acid reductoisomerase (NADP(+)) (EC 1.1.1.86); ketol-acid reductoisomerase [NAD(P)(+)] (EC 1.1.1.383). Genes: ilvC (CLV54_3390, A0A2M9BBC7)
  (2R)-2,3-dihydroxy-3-methylbutanoate + NADP(+) = (2S)-2-acetolactate + NADPH + H(+) [RHEA:22068]
  (2R,3R)-2,3-dihydroxy-3-methylpentanoate + NADP(+) = (S)-2-ethyl-2-hydroxy-3-oxobutanoate + NADPH + H(+) [RHEA:13493]
Step 3 of 4: dihydroxy-acid dehydratase (EC 4.2.1.9). Genes: ilvD (CLV54_3393, A0A2M9BBD4)
  (2R,3R)-2,3-dihydroxy-3-methylpentanoate = (S)-3-methyl-2-oxopentanoate + H2O [RHEA:27694]
  (2R)-2,3-dihydroxy-3-methylbutanoate = 3-methyl-2-oxobutanoate + H2O [RHEA:24809]
Step 4 of 4: branched-chain-amino-acid transaminase (EC 2.6.1.42). Genes: CLV54_3385 (A0A2M9BBC8)
  L-valine + 2-oxoglutarate = 3-methyl-2-oxobutanoate + L-glutamate [RHEA:24813]
  L-isoleucine + 2-oxoglutarate = (S)-3-methyl-2-oxopentanoate + L-glutamate [RHEA:24801]
  L-leucine + 2-oxoglutarate = 4-methyl-2-oxopentanoate + L-glutamate [RHEA:18321]
